L-arginine biosynthesis in Tessaracoccus lapidicaptus

Class: Amino-acid biosynthesis. Proteins placed by automatic annotation (unreviewed entries).

Sub-pathway: N(2)-acetyl-L-ornithine from L-glutamate
Step 1 of 4: amino-acid N-acetyltransferase (EC 2.3.1.1); glutamate N-acetyltransferase (EC 2.3.1.35). Genes: argJ (BCR15_10135, A0A1C0AGK2)
  L-glutamate + acetyl-CoA = N-acetyl-L-glutamate + CoA + H(+) [RHEA:24292]
  N(2)-acetyl-L-ornithine + L-glutamate = N-acetyl-L-glutamate + L-ornithine [RHEA:15349]
Step 2 of 4: acetylglutamate kinase (EC 2.7.2.8). Genes: argB (BCR15_10130, A0A1C0AGI0)
  N-acetyl-L-glutamate + ATP = N-acetyl-L-glutamyl 5-phosphate + ADP [RHEA:14629]
Step 3 of 4: N-acetyl-gamma-glutamyl-phosphate reductase (EC 1.2.1.38). Genes: argC (BCR15_10140, A0A1C0AGJ4)
  N-acetyl-L-glutamate 5-semialdehyde + phosphate + NADP(+) = N-acetyl-L-glutamyl 5-phosphate + NADPH + H(+) [RHEA:21588]
Step 4 of 4: acetylornithine transaminase (EC 2.6.1.11). Genes: argD (BCR15_10125, A0A1C0AGN5)
  N(2)-acetyl-L-ornithine + 2-oxoglutarate = N-acetyl-L-glutamate 5-semialdehyde + L-glutamate [RHEA:18049]

Sub-pathway: carbamoyl phosphate from bicarbonate
Step 1 of 1: carbamoyl-phosphate synthase (glutamine-hydrolyzing) (EC 6.3.5.5). Genes: carA (BCR15_03130, A0A1C0AN47), carA (BCR15_13855, A0A1C0AQX3)
  hydrogencarbonate + L-glutamine + 2 ATP + H2O = carbamoyl phosphate + L-glutamate + 2 ADP + phosphate + 2 H(+) [RHEA:18633]
  L-glutamine + H2O = L-glutamate + NH4(+) [RHEA:15889]
Step 1 of 1: carbamoyl-phosphate synthase (glutamine-hydrolyzing) (EC 6.3.5.5); carbamoyl-phosphate synthase (ammonia) (EC 6.3.4.16). Genes: carB (BCR15_03135, A0A1C0ANE4), carB (BCR15_13860, A0A1C0AQZ5)
  hydrogencarbonate + L-glutamine + 2 ATP + H2O = carbamoyl phosphate + L-glutamate + 2 ADP + phosphate + 2 H(+) [RHEA:18633]
  hydrogencarbonate + NH4(+) + 2 ATP = carbamoyl phosphate + 2 ADP + phosphate + 2 H(+) [RHEA:18029]

Sub-pathway: L-arginine from L-ornithine and carbamoyl phosphate
Step 2 of 3: argininosuccinate synthase (EC 6.3.4.5). Genes: argG (BCR15_04930, A0A1C0AMN3)
  L-citrulline + L-aspartate + ATP = 2-(N(omega)-L-arginino)succinate + AMP + diphosphate + H(+) [RHEA:10932]
Step 3 of 3: argininosuccinate lyase (EC 4.3.2.1). Genes: argH (BCR15_10115, A0A1C0AGT9)
  2-(N(omega)-L-arginino)succinate = fumarate + L-arginine [RHEA:24020]

Not placed at a step:
Other members. Genes: argR (BCR15_10120, A0A1C0AGH3)
